MapMan bin: Carbohydrate metabolism > sucrose metabolism > biosynthesis
Species: Malus domestica
Database: MapMan bin assignment (PLAZA 5.0)
Identifier: 3.1.2
Parent bin: Carbohydrate metabolism > sucrose metabolism
Child terms with annotated genes: Carbohydrate metabolism > sucrose metabolism > biosynthesis > cytosolic triose-phosphate isomerase (3); Carbohydrate metabolism > sucrose metabolism > biosynthesis > cytosolic fructose-bisphosphate aldolase (8); Carbohydrate metabolism > sucrose metabolism > biosynthesis > cytosolic fructose-1,6-bisphosphatase (3); Carbohydrate metabolism > sucrose metabolism > biosynthesis > cytosolic phosphoglucose isomerase (2); Carbohydrate metabolism > sucrose metabolism > biosynthesis > cytosolic phosphoglucomutase (2); Carbohydrate metabolism > sucrose metabolism > biosynthesis > cytosolic UDP-glucose pyrophosphorylase (3); Carbohydrate metabolism > sucrose metabolism > biosynthesis > sucrose-phosphate synthase (9); Carbohydrate metabolism > sucrose metabolism > biosynthesis > sucrose-phosphate phosphatase (4)

Carbohydrate metabolism > sucrose metabolism > biosynthesis > cytosolic triose-phosphate isomerase (3):
MD00G1012200, MD01G1134600, MD07G1199300

Carbohydrate metabolism > sucrose metabolism > biosynthesis > cytosolic fructose-bisphosphate aldolase (8):
MD03G1037700, MD11G1038900, MD11G1158300, MD12G1018700, MD12G1018800, MD14G1016700, MD14G1016800, MD17G1158400

Carbohydrate metabolism > sucrose metabolism > biosynthesis > cytosolic fructose-1,6-bisphosphatase (3):
- MD05G1023900
- MD10G1024400
- MD15G1416100

Carbohydrate metabolism > sucrose metabolism > biosynthesis > cytosolic phosphoglucose isomerase (2):
MD08G1034600, MD15G1031400

Carbohydrate metabolism > sucrose metabolism > biosynthesis > cytosolic phosphoglucomutase (2):
MD16G1022300, MD13G1021000

Carbohydrate metabolism > sucrose metabolism > biosynthesis > cytosolic UDP-glucose pyrophosphorylase (3):
MD02G1230600 MD09G1278300 MD17G1271300

Carbohydrate metabolism > sucrose metabolism > biosynthesis > sucrose-phosphate synthase (9):
- MD02G1022300
- MD04G1013500
- MD05G1006400
- MD08G1156900
- MD08G1157000
- MD10G1002300
- MD10G1002500
- MD15G1127900
- MD15G1164900

Carbohydrate metabolism > sucrose metabolism > biosynthesis > sucrose-phosphate phosphatase (4):
MD02G1260600, MD02G1260700, MD12G1045400, MD14G1044300
